Glycogen biosynthesis in Candidatus Criblamydia sequanensis CRIB-18

Class: Glycan biosynthesis. Proteins placed by automatic annotation (unreviewed entries).

Other members. Genes: glgB (CSEC_0442, A0A090DWQ5)
